MapMan bin: Co-factor and vitamine metabolism > riboflavin > GTP cyclohydrolase II
Species: Eucalyptus grandis
Database: MapMan bin assignment (MapMan 3, Phytozome 201)
Identifier: 18.3.1
Parent bin: Co-factor and vitamine metabolism > riboflavin

Genes assigned to this bin (3):
- LOC104415759 (bifunctional riboflavin biosynthesis protein RIBA 1, chloroplastic)
- LOC104452860 (bifunctional riboflavin biosynthesis protein RIBA 1, chloroplastic)
- LOC104455114 (bifunctional riboflavin biosynthesis protein RIBA 1, chloroplastic)
